O-Antigen nucleotide sugar biosynthesis - Pseudopodoces humilis (Tibetan ground-tit)
KEGG pathway phi00541
Organism: Pseudopodoces humilis (Tibetan ground-tit) (Eukaryotes > Animals > Birds > Passeriformes)
The steps and any description are KEGG's general ones. This genome's genes are matched to them by orthology.
Class: Metabolism > Glycan biosynthesis and metabolism

CMP-Neu5Ac/Neu5Gc biosynthesis, animals, UDP-GlcNAc => CMP-Neu5Ac => CMP-Neu5Gc (module M00955, complete in this genome):
1. UDP-N-acetyl-alpha-D-glucosamine => N-Acetyl-D-mannosamine. UDP-N-acetyl-alpha-D-glucosamine + H2O <=> N-Acetyl-D-mannosamine + UDP (R00414, EC 3.2.1.183). Catalysed by bifunctional UDP-N-acetylglucosamine 2-epimerase / N-acetylmannosamine kinase: GNE (102107864).
2. N-Acetyl-D-mannosamine => N-Acetyl-D-mannosamine 6-phosphate. ATP + N-Acetyl-D-mannosamine <=> ADP + N-Acetyl-D-mannosamine 6-phosphate (R02705, EC 2.7.1.60). Catalysed by bifunctional UDP-N-acetylglucosamine 2-epimerase / N-acetylmannosamine kinase: GNE.
3. N-Acetyl-D-mannosamine 6-phosphate <=> N-Acetylneuraminate 9-phosphate. N-Acetylneuraminate 9-phosphate + Orthophosphate <=> N-Acetyl-D-mannosamine 6-phosphate + Phosphoenolpyruvate + H2O (R04435, EC 2.5.1.56, 2.5.1.57). Catalysed by sialic acid synthase: NANS (102108606).
4. N-Acetylneuraminate 9-phosphate => N-Acetylneuraminate. N-Acetylneuraminate 9-phosphate + H2O <=> N-Acetylneuraminate + Orthophosphate (R01805, EC 3.1.3.29). Catalysed by N-acylneuraminate-9-phosphatase: NANP (102111772).
5. N-Acetylneuraminate <=> CMP-N-acetylneuraminate. CTP + N-Acetylneuraminate <=> Diphosphate + CMP-N-acetylneuraminate (R01117, EC 2.7.7.43). Catalysed by N-acylneuraminate/3-deoxy-D-glycero-D-galacto-nononate cytidylyltransferase: CMAS (102099665).
6. CMP-N-acetylneuraminate => CMP-N-glycoloylneuraminate. Reaction R01115. No gene is listed for this step.

GDP-L-Fuc biosynthesis, GDP-Man => GDP-L-Fuc (module M01016, complete in this genome):
1. GDP-mannose => GDP-4-dehydro-6-deoxy-D-mannose. GDP-mannose <=> GDP-4-dehydro-6-deoxy-D-mannose + H2O (R00888, EC 4.2.1.47). Catalysed by GDPmannose 4,6-dehydratase: GMDS (102110907).
2. GDP-4-dehydro-6-deoxy-D-mannose => GDP-L-fucose. GDP-L-fucose + NADP+ <=> GDP-4-dehydro-6-deoxy-D-mannose + NADPH + H+ (R05692, EC 1.1.1.271). Catalysed by GDP-L-fucose synthase: GFUS (102099980).

Further reactions:
  UDP-glucose => UDP-glucuronate. UDP-glucose + H2O + 2 NAD+ <=> UDP-glucuronate + 2 NADH + 2 H+ (R00286, EC 1.1.1.22). Catalysed by UDPglucose 6-dehydrogenase: UGDH (102107340).
  dTDP-glucose => dTDP-4-oxo-6-deoxy-D-glucose. dTDP-glucose <=> dTDP-4-oxo-6-deoxy-D-glucose + H2O (R06513, EC 4.2.1.46). Catalysed by dTDP-glucose 4,6-dehydratase: TGDS (102103774).
  D-Mannose 6-phosphate => 3-Deoxy-D-glycero-D-galacto-non-2-ulopyranosonate 9-phosphate. Phosphoenolpyruvate + D-Mannose 6-phosphate + H2O <=> 3-Deoxy-D-glycero-D-galacto-non-2-ulopyranosonate 9-phosphate + Orthophosphate (R11439, EC 2.5.1.132). Catalysed by sialic acid synthase: NANS.
  3-Deoxy-D-glycero-D-galacto-non-2-ulopyranosonate => CMP-3-deoxy-D-glycero-D-galacto-non-2-ulopyranosonate. CTP + 3-Deoxy-D-glycero-D-galacto-non-2-ulopyranosonate <=> Diphosphate + CMP-3-deoxy-D-glycero-D-galacto-non-2-ulopyranosonate (R11441, EC 2.7.7.92). Catalysed by N-acylneuraminate/3-deoxy-D-glycero-D-galacto-nononate cytidylyltransferase: CMAS.
  D-Mannose 1-phosphate <=> GDP-mannose. GTP + D-Mannose 1-phosphate <=> Diphosphate + GDP-mannose (R00885, EC 2.7.7.13). Catalysed by mannose-1-phosphate guanylyltransferase: GMPPB (102101590), GMPPA (102104509).
  N-Glycoloyl-neuraminate <=> CMP-N-glycoloylneuraminate. CTP + N-Glycoloyl-neuraminate <=> Diphosphate + CMP-N-glycoloylneuraminate (R04215, EC 2.7.7.43). Catalysed by N-acylneuraminate/3-deoxy-D-glycero-D-galacto-nononate cytidylyltransferase: CMAS.
  Ferricytochrome b5 => Ferrocytochrome b5. NADH + 2 Ferricytochrome b5 <=> NAD+ + 2 Ferrocytochrome b5 + H+ (R00100, EC 1.6.2.2). Catalysed by cytochrome-b5 reductase: CYB5R4 (102101015), CYB5R2 (102107385), CYB5R5 (102108742), 102110360.
  N-Acetylneuraminate => N-Acetyl-D-mannosamine. N-Acetylneuraminate <=> N-Acetyl-D-mannosamine + Pyruvate (R01811, EC 4.1.3.3). Catalysed by N-acetylneuraminate lyase: NPL (102100330).
  D-Glucose 1-phosphate <=> UDP-glucose. UTP + D-Glucose 1-phosphate <=> Diphosphate + UDP-glucose (R00289, EC 2.7.7.9). Catalysed by UTP--glucose-1-phosphate uridylyltransferase: UGP2 (102108581).
  N-Acetyl-alpha-D-glucosamine 1-phosphate => UDP-N-acetyl-alpha-D-glucosamine. UTP + N-Acetyl-alpha-D-glucosamine 1-phosphate <=> Diphosphate + UDP-N-acetyl-alpha-D-glucosamine (R00416, EC 2.7.7.23). Catalysed by UDP-N-acetylglucosamine/UDP-N-acetylgalactosamine diphosphorylase: UAP1L1 (102104590), UAP1 (102107795).

Compounds on the reference map, across all species:
UDP-glucose; UDP-N-acetyl-alpha-D-glucosamine; GDP-mannose; D-Glucose 1-phosphate; CMP-N-acetylneuraminate; UDP-glucuronate; D-Ribulose 5-phosphate; UDP-N-acetyl-D-galactosamine; N-Acetylneuraminate; D-Mannose 6-phosphate; GDP-L-fucose; CDP-glucose; D-Mannose 1-phosphate; N-Acetyl-D-mannosamine; dTDP-4-dehydro-beta-L-rhamnose; dTDP-glucose; Ferricytochrome b5; Ferrocytochrome b5; D-Arabinose 5-phosphate; UDP-N-acetyl-D-mannosamine; 3-Deoxy-D-manno-octulosonate; CDP-4-dehydro-6-deoxy-D-glucose; GDP-4-dehydro-6-deoxy-D-mannose; CDP-abequose; UDP-L-rhamnose; UDP-L-iduronate; GDP-6-deoxy-D-talose; GDP-6-deoxy-D-mannose; dTDP-6-deoxy-beta-L-talose; dTDP-L-rhamnose; N-Glycoloyl-neuraminate; CDP-3,6-dideoxy-D-glucose; CDP-3,6-dideoxy-D-mannose; CMP-N-glycoloylneuraminate; UDP-4-dehydro-6-deoxy-D-glucose; CMP-3-deoxy-D-manno-octulosonate; N-Acetyl-D-mannosamine 6-phosphate; dTDP-4-amino-4,6-dideoxy-D-glucose; CDP-4-dehydro-3,6-dideoxy-D-glucose; dTDP-4-amino-4,6-dideoxy-D-galactose; 3-Deoxy-D-manno-octulosonate 8-phosphate; N-Acetyl-alpha-D-glucosamine 1-phosphate; UDP-N-acetyl-2-amino-2-deoxy-D-glucuronate; UDP-2-acetamido-4-dehydro-2,6-dideoxyglucose; UDP-2-acetamido-4-amino-2,4,6-trideoxy-alpha-D-glucose; Sedoheptulose 7-phosphate; dTDP-4-acetamido-4,6-dideoxy-D-glucose; UDP-N-acetyl-D-mannosaminouronate; N-Acetylneuraminate 9-phosphate; ADP-D-glycero-beta-D-manno-heptose; ADP-L-glycero-beta-D-manno-heptose; dTDP-D-fucose; D-glycero-beta-D-manno-Heptose 7-phosphate; D-glycero-beta-D-manno-Heptose 1-phosphate; D-glycero-beta-D-manno-Heptose 1,7-bisphosphate; dTDP-4-oxo-6-deoxy-D-glucose; dTDP-3-oxo-6-deoxy-D-glucose; dTDP-3-amino-3,6-dideoxy-D-glucose; UDP-N-acetyl-D-galactosaminuronic acid; UDP-L-Ara4N; UDP-L-Ara4FN; UDP-L-Ara4O; Undecaprenyl phosphate alpha-L-Ara4FN; Undecaprenyl phosphate alpha-L-Ara4N; CDP-4-dehydro-3,6-dideoxy-D-glucose epimer; CDP-ascarylose; UDP-4-keto-rhamnose; UDP-2,3-diacetamido-2,3-dideoxy-alpha-D-glucuronate; UDP-2,3-diacetamido-2,3-dideoxy-alpha-D-mannuronate; UDP-2-acetamido-2,6-dideoxy-beta-L-arabino-hexos-4-ulose; D-glycero-alpha-D-manno-Heptose 7-phosphate; D-glycero-alpha-D-manno-Heptose 1,7-bisphosphate; D-glycero-alpha-D-manno-Heptose 1-phosphate; GDP-D-glycero-alpha-D-manno-heptose; dTDP-3-amino-3,6-dideoxy-alpha-D-galactopyranose; dTDP-3-dehydro-6-deoxy-alpha-D-galactopyranose; UDP-4-amino-4,6-dideoxy-N-acetyl-beta-L-altrosamine; UDP-2,4-bis(acetamido)-2,4,6-trideoxy-beta-L-altropyranose; 2,4-Bis(acetamido)-2,4,6-trideoxy-beta-L-altropyranose; Pseudaminic acid; CMP-pseudaminic acid; dTDP-3-acetamido-3,6-dideoxy-alpha-D-galactopyranose; UDP-N,N'-diacetylbacillosamine; UDP-2-acetamido-3-amino-2,3-dideoxy-alpha-D-glucuronate; UDP-2-acetamido-2-deoxy-alpha-D-ribo-hex-3-uluronate; dTDP-4-acetamido-4,6-dideoxy-alpha-D-galactose; N,N'-Diacetyllegionaminate; CMP-N,N'-diacetyllegionaminate; 2,4-Diacetamido-2,4,6-trideoxy-D-mannopyranose; GDP-4-dehydro-3,6-dideoxy-alpha-D-mannose; GDP-beta-L-colitose; GDP-4-amino-4,6-dideoxy-alpha-D-mannose; GDP-4-acetamido-4,6-dideoxy-alpha-D-mannose; dTDP-alpha-D-fucofuranose; UDP-2-acetamido-2,6-dideoxy-beta-L-talose; UDP-2-acetamido-2,6-dideoxy-beta-L-lyxo-4-hexulose; UDP-N-acetyl-beta-L-fucosamine; 3-Deoxy-D-glycero-D-galacto-non-2-ulopyranosonate; 3-Deoxy-D-glycero-D-galacto-non-2-ulopyranosonate 9-phosphate; CMP-3-deoxy-D-glycero-D-galacto-non-2-ulopyranosonate; UDP-2-acetamido-2-deoxy-alpha-D-galacturonamide; UDP-2,3-dideoxy-2-acetamido-3-acetamidino-alpha-D-mannuronic acid; UDP-2-acetamido-4-(D-alanylamino)-2,4,6-trideoxy-alpha-D-glucopyranose; UDP-2-acetamido-4-(D-alanylamino)-2,4,6-trideoxy-alpha-D-mannopyranose; 2-Acetamido-4-(D-alanylamino)-2,4,6-trideoxy-D-mannopyranose; 5-N-Acetyl-7-N-(D-alanyl)-legionaminic acid; CMP-5-N-acetyl-7-N-(D-alanyl)-legionaminic acid; UDP-2,4-diacetamido-2,4,6-trideoxy-beta-L-idose; UDP-2,4-diacetamido-2,4,6-trideoxy-beta-L-gulose; 2,4-Diacetamido-2,4,6-trideoxy-beta-L-gulose; 5,7-Diacetamido-3,5,7,9-tetradeoxy-L-glycero-D-galacto-non-2-ulosonic acid; CMP-5,7-diacetamido-3,5,7,9-tetradeoxy-L-glycero-D-galacto-non-2-ulosonic acid; dTDP-3-acetamido-3,6-dideoxy-alpha-D-glucose; UDP-2-acetamido-2,6-dideoxy-alpha-D-galactose; UDP-2-acetamido-2,6-dideoxy-alpha-D-glucose; UDP-2,6-dideoxy-2-acetamidino-beta-L-galactose; UDP-4-amino-4,6-dideoxy-N-acetyl-beta-L-idosamine; GDP-N-formyl-alpha-D-perosamine; UDP-2-acetamido-4-amino-2,4,6-trideoxy-D-galactose; UDP-2-acetamido-2-deoxy-L-altruronic acid; UDP-N-acetyl-alpha-D-xylosamine; UDP-yelosamine

Modules complete in this genome:
  CMP-Neu5Ac/Neu5Gc biosynthesis, animals, UDP-GlcNAc => CMP-Neu5Ac => CMP-Neu5Gc (M00955)
  GDP-L-Fuc biosynthesis, GDP-Man => GDP-L-Fuc (M01016)

Related pathways:
  Pentose phosphate pathway; Fructose and mannose metabolism; Amino sugar and nucleotide sugar metabolism
